# CFHR5
Organism: Homo sapiens
Evidence: text mining, prediction, high-throughput screens or automatic expansion of pathway diagrams; not curated as such by hand
Identifier: Q9BXR6
Protein name: Complement factor H-related protein 5

Text-mined or predicted regulation:
Transcription factors without a cited paper, each regulates transcription of CFHR5: FOXA1, STAT1 [PAZAR, DoRothEA confidence D]